Organism: Microbulbifer agarilyticus. Proteins placed by automatic annotation (unreviewed entries).

Sub-pathway: FAD from FMN
Step 1 of 1: FAD synthase (EC 2.7.7.2); riboflavin kinase (EC 2.7.1.26). Genes: Mag101_14495 (A0A1Q2M7J8)
  FMN + ATP + H(+) = FAD + diphosphate [RHEA:17237]
  riboflavin + ATP = FMN + ADP + H(+) [RHEA:14357]

Pathway: FAD biosynthesis (cofactor biosynthesis) in Microbulbifer agarilyticus.
